MapMan bin: Chromatin organisation > nucleosome remodeling > ISWI chromatin remodeling complexes > ISWI-CDM complex > component MSI3
Species: Digitaria exilis
Database: MapMan bin assignment (PLAZA 5.0)
Identifier: 12.4.2.2.2
Parent bin: Chromatin organisation > nucleosome remodeling > ISWI chromatin remodeling complexes > ISWI-CDM complex

Genes assigned to this bin (2):
- Dexi2B01G0023260
- Dexi2A01G0024560
